A KEGG organism pathway
Organism: Brachyistius frenatus (kelp perch) (Eukaryotes > Animals > Fishes > other Teleostei)
Genes are placed on KEGG's reference pathway by orthology. The organism may not use every step.

Reactions:
* Phosphatidylcholine <=> Arachidonate. Phosphatidylcholine + H2O <=> 1-Acyl-sn-glycero-3-phosphocholine + Arachidonate (R01317, EC 3.1.1.4). Catalysed by secretory phospholipase A2: pla2g12a (138615606), pla2g12b (138616112), 138621521, pla2g3 (138622174), 138624670, 138625624, 138625676, proca1 (138628966), pla2g10 (138630406), 138634647; phospholipase B1, membrane-associated: 138625937, 138626706, 138630231; cytosolic phospholipase A2: pla2g4ab (138632500), 138634577, pla2g4f.2 (138635511); calcium-independent phospholipase A2: pla2g6 (138615767); HRAS-like suppressor 3: 138618619, 138633371, plaat1l (138633840).
* Arachidonate => Prostaglandin G2. Arachidonate + 2 Oxygen <=> Prostaglandin G2 (R01590, EC 1.14.99.1). Catalysed by prostaglandin-endoperoxide synthase 1: ptgs1 (138625530), pdcl (138630995); prostaglandin-endoperoxide synthase 2: ptgs2b (138632501).
* Prostaglandin G2 => Prostaglandin H2. Prostaglandin H2 + Acceptor + H2O <=> Prostaglandin G2 + Reduced acceptor (R00073, EC 1.14.99.1). Catalysed by prostaglandin-endoperoxide synthase 1: ptgs1, pdcl; prostaglandin-endoperoxide synthase 2: ptgs2b.
* Prostaglandin F2alpha => 15-Keto-prostaglandin F2alpha. Prostaglandin F2alpha + NAD+ <=> 15-Keto-prostaglandin F2alpha + NADH + H+ (R02683, EC 1.1.1.141). Catalysed by 15-hydroxyprostaglandin dehydrogenase (NAD): hpgd (138629916), 138632235.
* Prostaglandin H2 <=> Prostaglandin E2 (R02265, EC 5.3.99.3). Catalysed by microsomal prostaglandin-E synthase 2: ptgesl (138636244); microsomal prostaglandin-E synthase 1: ptges (138630977); cytosolic prostaglandin-E synthase: ptges3a (138615332), 138635469.
* Prostaglandin E2 => (5Z,13E)-11alpha-Hydroxy-9,15-dioxoprost-5,13-dienoate. Prostaglandin E2 + NAD+ <=> (5Z,13E)-11alpha-Hydroxy-9,15-dioxoprost-5,13-dienoate + NADH + H+ (R02580, EC 1.1.1.141). Catalysed by 15-hydroxyprostaglandin dehydrogenase (NAD): hpgd, 138632235.
* (5Z,13E)-11alpha-Hydroxy-9,15-dioxoprost-5,13-dienoate => (5Z)-11alpha-Hydroxy-9,15-dioxoprostanoate. (5Z)-11alpha-Hydroxy-9,15-dioxoprostanoate + NAD+ <=> (5Z,13E)-11alpha-Hydroxy-9,15-dioxoprost-5,13-dienoate + NADH + H+ (R04556, EC 1.3.1.48). Catalysed by prostaglandin reductase 3: 138617784; prostaglandin reductase 1: 138633019; prostaglandin reductase 2: ptgr2 (138627916).
* (5Z,13E)-11alpha-Hydroxy-9,15-dioxoprost-5,13-dienoate => (5Z)-11alpha-Hydroxy-9,15-dioxoprostanoate. (5Z)-11alpha-Hydroxy-9,15-dioxoprostanoate + NADP+ <=> (5Z,13E)-11alpha-Hydroxy-9,15-dioxoprost-5,13-dienoate + NADPH + H+ (R04557, EC 1.3.1.48). Catalysed by prostaglandin reductase 3: 138617784; prostaglandin reductase 1: 138633019; prostaglandin reductase 2: ptgr2.
* Prostaglandin H2 <=> Prostaglandin D2 (R02266, EC 5.3.99.2). Catalysed by prostaglandin-H2 D-isomerase: ptgdsb.1 (138624972), 138629529.
* Prostaglandin H2 <=> Prostaglandin I2 (R02267, EC 5.3.99.4). Catalysed by prostacyclin synthase: ptgis (138616420), 138636919.
* Prostaglandin H2 <=> Thromboxane A2 (R02268, EC 5.3.99.5). Catalysed by thromboxane-A synthase: tbxas1 (138624785).
* Prostaglandin H2 => Prostaglandin F2alpha. Thioredoxin + Prostaglandin H2 <=> Thioredoxin disulfide + Prostaglandin F2alpha (R09506, EC 1.11.1.20). Catalysed by prostamide/prostaglandin F2alpha synthase: prxl2b (138616516).
* 15(S)-HPETE => (15S)-15-Hydroxy-5,8,11-cis-13-trans-eicosatetraenoate. 2 Glutathione + 15(S)-HPETE <=> Glutathione disulfide + (15S)-15-Hydroxy-5,8,11-cis-13-trans-eicosatetraenoate + H2O (R07035, EC 1.11.1.12). Catalysed by phospholipid-hydroperoxide glutathione peroxidase: gpx4a (138618847), 138625275.
* Arachidonate => 5(S)-HPETE. Arachidonate + Oxygen <=> 5(S)-HPETE (R01595, EC 1.13.11.34). Catalysed by arachidonate 5-lipoxygenase: alox5a (138617557).
* 5(S)-HPETE => Leukotriene A4. 5(S)-HPETE <=> Leukotriene A4 + H2O (R03058, EC 1.13.11.34). Catalysed by arachidonate 5-lipoxygenase: alox5a.
* Leukotriene A4 => Leukotriene B4. Leukotriene A4 + H2O <=> Leukotriene B4 (R03057, EC 3.3.2.6). Catalysed by leukotriene-A4 hydrolase: lta4h (138636218).
* Leukotriene B4 => 12-Keto-leukotriene B4. Leukotriene B4 + NAD+ <=> 12-Keto-leukotriene B4 + H+ + NADH (R03863, EC 1.3.1.48). Catalysed by prostaglandin reductase 3: 138617784; prostaglandin reductase 1: 138633019; prostaglandin reductase 2: ptgr2.
* Leukotriene B4 => 12-Keto-leukotriene B4. Leukotriene B4 + NADP+ <=> 12-Keto-leukotriene B4 + H+ + NADPH (R03864, EC 1.3.1.48). Catalysed by prostaglandin reductase 3: 138617784; prostaglandin reductase 1: 138633019; prostaglandin reductase 2: ptgr2.
* Leukotriene A4 => Leukotriene C4. Leukotriene A4 + Glutathione <=> Leukotriene C4 (R03059, EC 4.4.1.20). Catalysed by leukotriene-C4 synthase: ltc4s (138635495).
* Leukotriene C4 => Leukotriene D4. Leukotriene C4 + H2O <=> Leukotriene D4 + L-Glutamate (R09875, EC 3.4.19.14). Catalysed by gamma-glutamyltranspeptidase / glutathione hydrolase / leukotriene-C4 hydrolase: ggt5a (138625630), ggt1a (138625631), ggt1b (138636431), ggt5b (138636434).
* 5(S)-HPETE => 5(S)-HETE. 2 Glutathione + 5(S)-HPETE <=> Glutathione disulfide + 5(S)-HETE + H2O (R07034, EC 1.11.1.12). Catalysed by phospholipid-hydroperoxide glutathione peroxidase: gpx4a, 138625275.
* Arachidonate => 12(S)-HPETE. Arachidonate + Oxygen <=> 12(S)-HPETE (R01596, EC 1.13.11.31). Catalysed by arachidonate 12-lipoxygenase: alox12 (138636618).
* 12(S)-HPETE => 12(S)-HETE. 2 Glutathione + 12(S)-HPETE <=> Glutathione disulfide + 12(S)-HETE + H2O (R13043, EC 1.11.1.12). Catalysed by phospholipid-hydroperoxide glutathione peroxidase: gpx4a, 138625275.
* Arachidonate => 20-HETE. Arachidonate + [Reduced NADPH---hemoprotein reductase] + Oxygen <=> 20-HETE + [Oxidized NADPH---hemoprotein reductase] + H2O (R07041, EC 1.14.14.80). Catalysed by long-chain fatty acid omega-monooxygenase: cyp2u1 (138615609).
* Arachidonate => 19(S)-HETE. Arachidonate + [Reduced NADPH---hemoprotein reductase] + Oxygen <=> 19(S)-HETE + [Oxidized NADPH---hemoprotein reductase] + H2O (R07046, EC 1.14.14.80). Catalysed by long-chain fatty acid omega-monooxygenase: cyp2u1.
* 14,15-EET => 14,15-DHET. 14,15-EET + H2O <=> 14,15-DHET (R07108, EC 3.3.2.10). Catalysed by soluble epoxide hydrolase / lipid-phosphate phosphatase: ephx2 (138633838).
* 11,12-EET => 11,12-DHET. 11,12-EET + H2O <=> 11,12-DHET (R07109, EC 3.3.2.10). Catalysed by soluble epoxide hydrolase / lipid-phosphate phosphatase: ephx2.
* 8,9-EET => 8,9-DHET. 8,9-EET + H2O <=> 8,9-DHET (R07110, EC 3.3.2.10). Catalysed by soluble epoxide hydrolase / lipid-phosphate phosphatase: ephx2.
* 5,6-EET => 5,6-DHET. 5,6-EET + H2O <=> 5,6-DHET (R07111, EC 3.3.2.10). Catalysed by soluble epoxide hydrolase / lipid-phosphate phosphatase: ephx2.

This pathway is Arachidonic acid metabolism - Brachyistius frenatus (kelp perch).
KEGG pathway bfre00590
Class: Metabolism > Lipid metabolism
